Butanoate metabolism in Streptomyces scopuliridis RB72 NRRL B 24574
Subsystem of EMBL GEMs Streptomyces scopuliridis RB72 NRRL B 24574, a genome-scale metabolic model of Streptomyces scopuliridis RB72 NRRL B 24574. It holds 3 reactions and 5 genes.
The model file names no subsystems; reactions are grouped by the subsystem or pathway that their identifiers have in BiGG, VMH, KEGG or MetaCyc, so a group may be only a fragment of its pathway.

1. Acetoin dehydrogenase (ACTD), EC 1.1.1.303
   NAD+ + R Acetoin => H+ + NADH + Diacetyl  (cytosol)
   Genes: WP_051746487.1

2. Acetoin dehydrogenase (ACTDa)
   NADP+ + R Acetoin => H+ + NADPH + Diacetyl  (cytosol)
   Genes: WP_051746487.1

3. HCO3 equilibration reaction (HCO3E), EC 4.2.1.1
   CO2 + H2O <=> H+ + Bicarbonate  (cytosol)
   Genes: WP_030351279.1 or WP_030354293.1 or WP_078490820.1 or WP_078490853.1 (can also be spontaneous)

Genes: WP_051746487.1, WP_030351279.1, WP_030354293.1, WP_078490820.1, WP_078490853.1